Organism: Tistlia consotensis USBA 355. Proteins placed by automatic annotation (unreviewed entries).

Sub-pathway: 1-deoxy-D-xylulose 5-phosphate from D-glyceraldehyde 3-phosphate and pyruvate
Step 1 of 1: 1-deoxy-D-xylulose-5-phosphate synthase (EC 2.2.1.7). Genes: dxs (SAMN05428998_12383, A0A1Y6CL51)
  D-glyceraldehyde 3-phosphate + pyruvate + H(+) = 1-deoxy-D-xylulose 5-phosphate + CO2 [RHEA:12605]

Pathway: 1-deoxy-D-xylulose 5-phosphate biosynthesis (metabolic intermediate biosynthesis) in Tistlia consotensis USBA 355.
